# Kaladp0071s0445 targets (part 1 of 2)

Organism: Kalanchoe laxiflora
Source: PlantRegMap
Method: promoter scan with the factor's binding motif, no further support

Genes with the motif in their promoter (3862):
Kaladp0095s0012 Kaladp0033s0255 Kaladp0016s0190 Kaladp1197s0001 Kaladp0059s0115 Kaladp0060s0340 Kaladp1113s0001 Kaladp0050s0115 Kaladp0039s0250 Kaladp0102s0027 Kaladp0053s0475 Kaladp0020s0017 Kaladp0099s0013 Kaladp0095s0188 Kaladp0019s0016 Kaladp0083s0094 Kaladp0016s0297 Kaladp0024s0509 Kaladp0566s0004 Kaladp0001s0100 Kaladp0040s0483 Kaladp0913s0003 Kaladp0577s0020 Kaladp0040s0149 Kaladp0063s0047
Kaladp0095s0267 Kaladp0090s0057 Kaladp0057s0109 Kaladp0040s0284 Kaladp0674s0089 Kaladp0020s0217 Kaladp0007s0075 Kaladp0076s0227 Kaladp0058s0320 Kaladp0032s0070 Kaladp0102s0116 Kaladp0020s0118 Kaladp0038s0063 Kaladp0032s0272 Kaladp0011s0724 Kaladp0048s0554 Kaladp0050s0232 Kaladp0047s0067 Kaladp0550s0036 Kaladp0053s0036 Kaladp0053s0399 Kaladp0095s0030 Kaladp0042s0220 Kaladp0026s0101 Kaladp1324s0010
Kaladp0024s0085 Kaladp0040s0365 Kaladp0076s0056 Kaladp0067s0073 Kaladp0058s0400 Kaladp0081s0164 Kaladp1006s0024 Kaladp1229s0002 Kaladp0018s0158 Kaladp0167s0003 Kaladp0011s1154 Kaladp0069s0056 Kaladp0079s0088 Kaladp0011s0797 Kaladp0039s0639 Kaladp0178s0001 Kaladp0087s0015 Kaladp0035s0026 Kaladp1129s0037 Kaladp1304s0006 Kaladp0018s0294 Kaladp0060s0279 Kaladp0062s0202 Kaladp1192s0012 Kaladp0024s0060
Kaladp0008s0274 Kaladp0081s0413 Kaladp0035s0087 Kaladp0015s0044 Kaladp0062s0075 Kaladp0089s0071 Kaladp0058s0605 Kaladp0064s0036 Kaladp0082s0047 Kaladp0060s0144 Kaladp0081s0286 Kaladp1309s0004 Kaladp0098s0151 Kaladp0092s0191 Kaladp0084s0011 Kaladp0048s0041 Kaladp0040s0235 Kaladp0095s0665 Kaladp0070s0108 Kaladp0057s0119 Kaladp0047s0002 Kaladp0064s0141 Kaladp0095s0595 Kaladp0047s0164 Kaladp0024s0943
Kaladp0018s0136 Kaladp0053s0109 Kaladp0040s0669 Kaladp0033s0304 Kaladp0168s0018 Kaladp0056s0151 Kaladp0515s0079 Kaladp0058s0409 Kaladp0014s0022 Kaladp0093s0013 Kaladp0053s0106 Kaladp0037s0232 Kaladp0060s0292 Kaladp0053s0094 Kaladp0055s0240 Kaladp0972s0024 Kaladp0064s0034 Kaladp0230s0006 Kaladp0010s0024 Kaladp0671s0006 Kaladp0055s0223 Kaladp0095s0804 Kaladp0040s0247 Kaladp0036s0237 Kaladp0053s0186
Kaladp0076s0167 Kaladp0060s0287 Kaladp0053s0118 Kaladp0079s0077 Kaladp0036s0302 Kaladp0032s0398 Kaladp0076s0158 Kaladp0047s0162 Kaladp0015s0115 Kaladp0039s0194 Kaladp0099s0102 Kaladp0101s0253 Kaladp0095s0604 Kaladp0089s0059 Kaladp0515s0002 Kaladp0068s0043 Kaladp1222s0013 Kaladp0049s0033 Kaladp0050s0315 Kaladp0100s0070 Kaladp0008s0424 Kaladp0011s0129 Kaladp0082s0161 Kaladp0011s0791 Kaladp0010s0171
Kaladp0188s0001 Kaladp0011s0266 Kaladp0024s0364 Kaladp0091s0119 Kaladp0036s0289 Kaladp0556s0001 Kaladp0090s0046 Kaladp0102s0132 Kaladp0011s0424 Kaladp0011s1049 Kaladp0041s0016 Kaladp0045s0088 Kaladp0002s0031 Kaladp0068s0098 Kaladp0008s0802 Kaladp0024s0334 Kaladp0469s0001 Kaladp0029s0114 Kaladp0032s0304 Kaladp0039s0673 Kaladp0032s0227 Kaladp0055s0298 Kaladp0001s0175 Kaladp0101s0038 Kaladp0255s0005
Kaladp0008s0468 Kaladp0008s0588 Kaladp0020s0136 Kaladp0008s0223 Kaladp0053s0621 Kaladp0061s0098 Kaladp0018s0118 Kaladp0003s0039 Kaladp0046s0090 Kaladp0101s0021 Kaladp0022s0001 Kaladp0076s0020 Kaladp0096s0079 Kaladp0024s0929 Kaladp0011s0255 Kaladp0058s0097 Kaladp0052s0003 Kaladp0058s0607 Kaladp0067s0206 Kaladp0060s0441 Kaladp1006s0022 Kaladp0055s0179 Kaladp0048s0288 Kaladp0024s0025 Kaladp0064s0041
Kaladp0039s0688 Kaladp0674s0137 Kaladp0095s0344 Kaladp0058s0394 Kaladp0092s0101 Kaladp0069s0064 Kaladp0550s0006 Kaladp0012s0064 Kaladp0003s0122 Kaladp0101s0272 Kaladp0011s0067 Kaladp0011s0294 Kaladp0021s0038 Kaladp0037s0198 Kaladp0069s0106 Kaladp0053s0685 Kaladp0606s0017 Kaladp0006s0035 Kaladp0043s0113 Kaladp0053s0208 Kaladp0001s0194 Kaladp0051s0054 Kaladp0053s0132 Kaladp0018s0104 Kaladp0001s0184
Kaladp0951s0006 Kaladp0102s0120 Kaladp0042s0034 Kaladp0081s0203 Kaladp0058s0044 Kaladp0100s0072 Kaladp0045s0107 Kaladp0001s0330 Kaladp0076s0170 Kaladp0016s0132 Kaladp0016s0178 Kaladp0045s0264 Kaladp0607s0015 Kaladp0095s0816 Kaladp0095s0061 Kaladp0037s0419 Kaladp0038s0088 Kaladp0067s0204 Kaladp0015s0105 Kaladp0065s0011 Kaladp0037s0042 Kaladp0071s0269 Kaladp0011s0959 Kaladp0039s0257 Kaladp0098s0221
Kaladp0042s0111 Kaladp0010s0162 Kaladp0042s0201 Kaladp0018s0080 Kaladp0045s0199 Kaladp0095s0402 Kaladp0031s0161 Kaladp0061s0010 Kaladp0024s0145 Kaladp0037s0205 Kaladp0040s0204 Kaladp0058s0143 Kaladp0002s0107 Kaladp0060s0283 Kaladp0878s0043 Kaladp0081s0155 Kaladp0034s0213 Kaladp1222s0052 Kaladp0037s0196 Kaladp0093s0158 Kaladp0674s0133 Kaladp0043s0066 Kaladp0060s0184 Kaladp0042s0349 Kaladp0071s0256
Kaladp0095s0460 Kaladp0082s0116 Kaladp0063s0048 Kaladp0095s0060 Kaladp0068s0208 Kaladp0019s0101 Kaladp1006s0004 Kaladp0036s0139 Kaladp0080s0119 Kaladp0008s0464 Kaladp0076s0029 Kaladp0070s0146 Kaladp0070s0046 Kaladp0068s0312 Kaladp0098s0145 Kaladp0008s0482 Kaladp0071s0400 Kaladp0088s0053 Kaladp0068s0278 Kaladp0081s0337 Kaladp0059s0023 Kaladp0062s0207 Kaladp0043s0287 Kaladp0607s0003 Kaladp0076s0392
Kaladp0036s0060 Kaladp0095s0153 Kaladp0063s0028 Kaladp0097s0002 Kaladp0538s0024 Kaladp0018s0199 Kaladp0024s0236 Kaladp0748s0040 Kaladp0095s0214 Kaladp0002s0096 Kaladp0042s0287 Kaladp0034s0157 Kaladp0550s0044 Kaladp0008s0540 Kaladp1117s0010 Kaladp0023s0002 Kaladp0066s0026 Kaladp0092s0085 Kaladp0045s0318 Kaladp0035s0010 Kaladp0734s0007 Kaladp0032s0422 Kaladp0067s0095 Kaladp0102s0058 Kaladp0102s0106
Kaladp0045s0167 Kaladp0029s0050 Kaladp0040s0714 Kaladp0059s0051 Kaladp0058s0080 Kaladp0029s0127 Kaladp0630s0029 Kaladp0957s0001 Kaladp0001s0269 Kaladp0027s0037 Kaladp0067s0123 Kaladp0032s0285 Kaladp0001s0014 Kaladp0053s0533 Kaladp0088s0076 Kaladp0102s0033 Kaladp0053s0693 Kaladp0089s0133 Kaladp0026s0118 Kaladp0152s0016 Kaladp0091s0062 Kaladp0034s0112 Kaladp0078s0026 Kaladp0095s0464 Kaladp0069s0111
Kaladp0053s0589 Kaladp0538s0018 Kaladp0015s0030 Kaladp0016s0192 Kaladp0024s0206 Kaladp0076s0271 Kaladp0010s0110 Kaladp0040s0055 Kaladp0028s0053 Kaladp0998s0001 Kaladp0084s0039 Kaladp0093s0108 Kaladp0048s0486 Kaladp0039s0478 Kaladp0032s0224 Kaladp0325s0002 Kaladp0076s0236 Kaladp0037s0090 Kaladp0018s0046 Kaladp0037s0247 Kaladp0068s0177 Kaladp0062s0146 Kaladp1307s0001 Kaladp0055s0295 Kaladp0037s0514
Kaladp0049s0037 Kaladp0048s0194 Kaladp1205s0001 Kaladp0018s0141 Kaladp0087s0170 Kaladp0016s0287 Kaladp0086s0035 Kaladp0041s0033 Kaladp0608s0002 Kaladp0011s1243 Kaladp0066s0076 Kaladp0088s0102 Kaladp0040s0248 Kaladp0018s0247 Kaladp0048s0069 Kaladp0038s0138 Kaladp0095s0680 Kaladp0061s0099 Kaladp0457s0010 Kaladp0039s0542 Kaladp0085s0099 Kaladp0092s0093 Kaladp0022s0167 Kaladp0047s0185 Kaladp0045s0273
Kaladp0337s0003 Kaladp0034s0054 Kaladp0010s0166 Kaladp0067s0100 Kaladp0060s0313 Kaladp0081s0042 Kaladp0071s0349 Kaladp0012s0039 Kaladp0014s0034 Kaladp0018s0145 Kaladp0046s0094 Kaladp0060s0204 Kaladp0098s0160 Kaladp0046s0232 Kaladp0039s0274 Kaladp0047s0157 Kaladp0050s0100 Kaladp0039s0369 Kaladp0921s0014 Kaladp0039s0370 Kaladp0671s0022 Kaladp0024s0917 Kaladp0095s0421 Kaladp0053s0356 Kaladp0010s0085
Kaladp0015s0196 Kaladp0024s0164 Kaladp1324s0033 Kaladp0040s0590 Kaladp0062s0130 Kaladp0025s0011 Kaladp0060s0319 Kaladp0059s0098 Kaladp0060s0365 Kaladp0808s0004 Kaladp0029s0116 Kaladp0024s0182 Kaladp0055s0291 Kaladp0515s0049 Kaladp0011s0927 Kaladp0062s0092 Kaladp0053s0001 Kaladp0040s0692 Kaladp0059s0218 Kaladp0081s0120 Kaladp0036s0015 Kaladp0878s0053 Kaladp0096s0104 Kaladp0101s0016 Kaladp0045s0036
Kaladp0020s0128 Kaladp0055s0099 Kaladp0060s0255 Kaladp0099s0004 Kaladp0101s0198 Kaladp0082s0147 Kaladp0098s0273 Kaladp0010s0084 Kaladp0046s0019 Kaladp0010s0066 Kaladp0492s0002 Kaladp0011s0066 Kaladp0040s0260 Kaladp0044s0070 Kaladp0351s0017 Kaladp0016s0205 Kaladp0045s0114 Kaladp0092s0036 Kaladp0076s0007 Kaladp0076s0185 Kaladp0034s0025 Kaladp0131s0004 Kaladp0011s0433 Kaladp0045s0206 Kaladp1192s0004
Kaladp0809s0113 Kaladp0016s0224 Kaladp0102s0155 Kaladp0039s0421 Kaladp0972s0007 Kaladp0079s0026 Kaladp0043s0145 Kaladp0055s0401 Kaladp0028s0061 Kaladp0016s0291 Kaladp0008s0908 Kaladp1262s0009 Kaladp0039s0267 Kaladp0076s0409 Kaladp0079s0155 Kaladp0060s0409 Kaladp0045s0378 Kaladp0809s0122 Kaladp0027s0068 Kaladp0018s0192 Kaladp0011s1367 Kaladp0076s0287 Kaladp0972s0006 Kaladp0073s0120 Kaladp0001s0057
Kaladp0040s0644 Kaladp0039s0589 Kaladp0024s0648 Kaladp0101s0110 Kaladp0089s0055 Kaladp0048s0726 Kaladp0060s0267 Kaladp0090s0080 Kaladp0640s0001 Kaladp0101s0234 Kaladp0033s0343 Kaladp0066s0099 Kaladp0056s0099 Kaladp0024s0415 Kaladp0037s0039 Kaladp0101s0233 Kaladp1319s0022 Kaladp0048s0531 Kaladp0003s0014 Kaladp0095s0090 Kaladp0055s0057 Kaladp0033s0173 Kaladp0087s0185 Kaladp0096s0147 Kaladp0008s0430
Kaladp0395s0037 Kaladp0062s0201 Kaladp0630s0080 Kaladp0046s0327 Kaladp0094s0118 Kaladp0015s0208 Kaladp0070s0147 Kaladp0032s0067 Kaladp0058s0332 Kaladp0024s0292 Kaladp0095s0228 Kaladp1050s0003 Kaladp0092s0205 Kaladp0081s0172 Kaladp0024s0883 Kaladp0039s0427 Kaladp0001s0201 Kaladp0070s0188 Kaladp0086s0031 Kaladp0080s0143 Kaladp0053s0361 Kaladp0418s0029 Kaladp0076s0214 Kaladp0073s0005 Kaladp0081s0049
Kaladp0278s0004 Kaladp0010s0057 Kaladp0010s0186 Kaladp0090s0013 Kaladp0053s0063 Kaladp0055s0256 Kaladp0050s0341 Kaladp0496s0011 Kaladp0016s0050 Kaladp0061s0126 Kaladp0096s0061 Kaladp0039s0233 Kaladp0008s0762 Kaladp0011s0177 Kaladp0080s0003 Kaladp0008s0735 Kaladp0095s0484 Kaladp0008s0476 Kaladp0001s0325 Kaladp0878s0002 Kaladp0074s0016 Kaladp0011s0344 Kaladp0010s0041 Kaladp0011s1167 Kaladp0098s0004
Kaladp0047s0003 Kaladp0101s0043 Kaladp0095s0180 Kaladp0031s0102 Kaladp0442s0006 Kaladp0088s0073 Kaladp0046s0082 Kaladp0010s0167 Kaladp0011s1074 Kaladp0045s0064 Kaladp0042s0055 Kaladp0427s0002 Kaladp0048s0673 Kaladp0012s0062 Kaladp0095s0774 Kaladp0009s0023 Kaladp0011s0354 Kaladp0040s0410 Kaladp0868s0035 Kaladp0014s0009 Kaladp0079s0162 Kaladp1006s0006 Kaladp0034s0012 Kaladp0024s0914 Kaladp0034s0059
Kaladp0084s0022 Kaladp0058s0268 Kaladp0033s0001 Kaladp0053s0120 Kaladp0008s0847 Kaladp0009s0061 Kaladp0032s0366 Kaladp0037s0178 Kaladp0062s0028 Kaladp0024s0829 Kaladp0098s0192 Kaladp0476s0013 Kaladp0037s0100 Kaladp0056s0049 Kaladp0037s0413 Kaladp0064s0094 Kaladp0023s0088 Kaladp0047s0025 Kaladp0058s0107 Kaladp0809s0068 Kaladp0004s0013 Kaladp0012s0111 Kaladp0082s0198 Kaladp0039s0219 Kaladp0050s0150
Kaladp0045s0408 Kaladp0093s0163 Kaladp0088s0062 Kaladp0034s0160 Kaladp0005s0017 Kaladp0022s0164 Kaladp0040s0261 Kaladp0071s0037 Kaladp0061s0055 Kaladp0076s0168 Kaladp0052s0004 Kaladp0098s0019 Kaladp0039s0754 Kaladp0048s0690 Kaladp0040s0176 Kaladp0032s0268 Kaladp0095s0283 Kaladp0005s0027 Kaladp0037s0018 Kaladp0034s0149 Kaladp0031s0021 Kaladp0024s0251 Kaladp0061s0119 Kaladp0055s0060 Kaladp0032s0122
Kaladp0059s0076 Kaladp0003s0065 Kaladp0059s0058 Kaladp0098s0165 Kaladp0042s0080 Kaladp0074s0013 Kaladp0037s0427 Kaladp0058s0619 Kaladp0059s0108 Kaladp0064s0105 Kaladp0011s0445 Kaladp0039s0702 Kaladp0016s0225 Kaladp0058s0374 Kaladp0045s0062 Kaladp0018s0075 Kaladp0068s0070 Kaladp0016s0187 Kaladp0095s0687 Kaladp0095s0659 Kaladp0101s0164 Kaladp0053s0091 Kaladp0018s0013 Kaladp0058s0391 Kaladp0095s0614
Kaladp0043s0041 Kaladp1016s0007 Kaladp0048s0404 Kaladp0091s0144 Kaladp0016s0343 Kaladp0878s0038 Kaladp0058s0638 Kaladp0011s1185 Kaladp0058s0008 Kaladp0033s0157 Kaladp0098s0093 Kaladp1129s0048 Kaladp0809s0136 Kaladp0085s0077 Kaladp0577s0007 Kaladp0476s0012 Kaladp0040s0130 Kaladp0024s0319 Kaladp0035s0023 Kaladp0052s0019 Kaladp0039s0476 Kaladp0593s0001 Kaladp0093s0080 Kaladp0393s0003 Kaladp1030s0001
Kaladp0033s0292 Kaladp0442s0028 Kaladp0058s0260 Kaladp0058s0161 Kaladp0059s0013 Kaladp0058s0029 Kaladp0061s0080 Kaladp0066s0068 Kaladp0059s0272 Kaladp0060s0312 Kaladp0034s0036 Kaladp0095s0631 Kaladp0060s0212 Kaladp0081s0043 Kaladp0095s0206 Kaladp0021s0011 Kaladp0039s0733 Kaladp0024s0200 Kaladp0028s0095 Kaladp0024s0324 Kaladp0048s0750 Kaladp0062s0187 Kaladp0071s0367 Kaladp0095s0401 Kaladp0998s0003
Kaladp0779s0019 Kaladp1129s0036 Kaladp0515s0200 Kaladp0011s0521 Kaladp0003s0098 Kaladp0550s0033 Kaladp0442s0036 Kaladp0094s0112 Kaladp0024s0861 Kaladp0034s0043 Kaladp0075s0043 Kaladp0095s0242 Kaladp0062s0170 Kaladp0095s0811 Kaladp0008s0397 Kaladp0043s0280 Kaladp0040s0325 Kaladp0008s0422 Kaladp0098s0003 Kaladp0015s0193 Kaladp0043s0105 Kaladp0036s0049 Kaladp1071s0004 Kaladp0069s0027 Kaladp0045s0411
Kaladp0076s0058 Kaladp0001s0036 Kaladp0011s0062 Kaladp0071s0024 Kaladp0748s0010 Kaladp0427s0020 Kaladp0046s0101 Kaladp0011s0530 Kaladp0096s0052 Kaladp0024s0431 Kaladp0039s0676 Kaladp1324s0017 Kaladp0033s0326 Kaladp0019s0069 Kaladp0081s0364 Kaladp0015s0183 Kaladp0046s0096 Kaladp0016s0131 Kaladp0098s0083 Kaladp0098s0188 Kaladp0037s0363 Kaladp0043s0132 Kaladp0084s0075 Kaladp0024s0077 Kaladp0001s0225
Kaladp0031s0132 Kaladp0017s0018 Kaladp1262s0012 Kaladp0068s0149 Kaladp0075s0072 Kaladp0071s0036 Kaladp0057s0085 Kaladp0024s0711 Kaladp0079s0018 Kaladp1295s0030 Kaladp0081s0329 Kaladp0060s0210 Kaladp0076s0348 Kaladp0024s0768 Kaladp0011s1029 Kaladp0011s0943 Kaladp0047s0213 Kaladp0045s0092 Kaladp0088s0123 Kaladp0054s0072 Kaladp0048s0671 Kaladp0424s0010 Kaladp0055s0153 Kaladp0037s0262 Kaladp0053s0242
Kaladp0084s0099 Kaladp0016s0197 Kaladp0055s0022 Kaladp0016s0136 Kaladp0092s0168 Kaladp0045s0379 Kaladp0048s0106 Kaladp0045s0008 Kaladp0114s0009 Kaladp0024s0515 Kaladp0024s0024 Kaladp0442s0027 Kaladp0003s0114 Kaladp0016s0099 Kaladp0011s0040 Kaladp0964s0001 Kaladp0033s0056 Kaladp0008s0587 Kaladp0015s0162 Kaladp0037s0006 Kaladp0045s0116 Kaladp0442s0033 Kaladp0091s0019 Kaladp0063s0032 Kaladp0101s0294
Kaladp0048s0081 Kaladp0011s0692 Kaladp0028s0021 Kaladp0577s0001 Kaladp0032s0281 Kaladp0096s0160 Kaladp0082s0056 Kaladp0081s0278 Kaladp0071s0401 Kaladp0053s0598 Kaladp0010s0178 Kaladp0001s0005 Kaladp0011s0896 Kaladp0863s0022 Kaladp0084s0102 Kaladp0045s0527 Kaladp0037s0385 Kaladp0032s0266 Kaladp0081s0293 Kaladp0748s0024 Kaladp0808s0022 Kaladp0062s0191 Kaladp0103s0032 Kaladp0001s0169 Kaladp0037s0356
Kaladp0050s0021 Kaladp0040s0007 Kaladp0168s0007 Kaladp0059s0186 Kaladp0060s0274 Kaladp0060s0423 Kaladp0070s0098 Kaladp0058s0231 Kaladp0076s0313 Kaladp1295s0014 Kaladp0003s0161 Kaladp0002s0083 Kaladp0091s0143 Kaladp0053s0548 Kaladp1198s0007 Kaladp0031s0026 Kaladp0047s0086 Kaladp0427s0030 Kaladp0042s0047 Kaladp0024s0769 Kaladp0061s0013 Kaladp1221s0024 Kaladp0053s0237 Kaladp0543s0004 Kaladp0064s0134
Kaladp0060s0457 Kaladp0070s0185 Kaladp0055s0094 Kaladp0809s0110 Kaladp0101s0292 Kaladp0055s0229 Kaladp0071s0170 Kaladp0071s0169 Kaladp0067s0183 Kaladp0011s1329 Kaladp0030s0056 Kaladp0042s0128 Kaladp0016s0307 Kaladp0008s0737 Kaladp0033s0002 Kaladp0566s0003 Kaladp0099s0074 Kaladp0016s0272 Kaladp0039s0164 Kaladp0067s0094 Kaladp0024s0445 Kaladp0095s0584 Kaladp0024s0014 Kaladp1314s0019 Kaladp0036s0228
Kaladp0011s1071 Kaladp0012s0031 Kaladp0038s0127 Kaladp0069s0026 Kaladp0081s0250 Kaladp0016s0155 Kaladp0018s0069 Kaladp0048s0185 Kaladp0048s0528 Kaladp0036s0134 Kaladp0058s0309 Kaladp0065s0051 Kaladp0081s0011 Kaladp0674s0065 Kaladp0039s0736 Kaladp0076s0344 Kaladp0062s0217 Kaladp0515s0110 Kaladp0042s0123 Kaladp0010s0221 Kaladp0018s0191 Kaladp0102s0035 Kaladp0080s0113 Kaladp0060s0061 Kaladp0084s0020
Kaladp0058s0185 Kaladp0039s0729 Kaladp0011s1096 Kaladp0019s0023 Kaladp0022s0212 Kaladp0060s0343 Kaladp0022s0034 Kaladp0262s0001 Kaladp0071s0051 Kaladp0087s0038 Kaladp0168s0008 Kaladp0046s0116 Kaladp0881s0003 Kaladp1218s0002 Kaladp0375s0003 Kaladp0054s0066 Kaladp0036s0064 Kaladp0037s0321 Kaladp0034s0203 Kaladp0589s0002 Kaladp0066s0044 Kaladp0066s0016 Kaladp0095s0654 Kaladp1314s0004 Kaladp0011s0795
Kaladp0040s0546 Kaladp0046s0066 Kaladp0081s0407 Kaladp0076s0279 Kaladp0037s0155 Kaladp0045s0464 Kaladp0863s0033 Kaladp0087s0150 Kaladp0418s0032 Kaladp0671s0017 Kaladp0489s0004 Kaladp0024s0517 Kaladp0048s0254 Kaladp0515s0053 Kaladp0048s0685 Kaladp0081s0395 Kaladp0019s0022 Kaladp0040s0553 Kaladp0490s0014 Kaladp0088s0017 Kaladp0020s0023 Kaladp0068s0268 Kaladp0006s0005 Kaladp0039s0731 Kaladp0488s0022
Kaladp0016s0299 Kaladp0092s0122 Kaladp0577s0013 Kaladp0008s0848 Kaladp0011s0331 Kaladp0034s0072 Kaladp0059s0035 Kaladp0044s0075 Kaladp0926s0030 Kaladp0047s0013 Kaladp0011s0392 Kaladp0070s0032 Kaladp0036s0204 Kaladp0055s0299 Kaladp0059s0072 Kaladp0030s0084 Kaladp0102s0042 Kaladp0066s0039 Kaladp0068s0130 Kaladp1000s0001 Kaladp0095s0098 Kaladp0058s0283 Kaladp0998s0002 Kaladp0375s0018 Kaladp0038s0114
Kaladp0016s0199 Kaladp0039s0148 Kaladp0015s0067 Kaladp0071s0247 Kaladp0004s0012 Kaladp0046s0332 Kaladp0055s0043 Kaladp0022s0193 Kaladp0053s0135 Kaladp0011s1216 Kaladp0061s0090 Kaladp0048s0067 Kaladp0086s0022 Kaladp0606s0019 Kaladp0024s0742 Kaladp0045s0025 Kaladp0011s1318 Kaladp0069s0047 Kaladp0092s0079 Kaladp0095s0414 Kaladp0075s0061 Kaladp0071s0108 Kaladp0050s0082 Kaladp0048s0144 Kaladp0037s0458
Kaladp0023s0082 Kaladp0418s0031 Kaladp0058s0140 Kaladp0081s0304 Kaladp0050s0218 Kaladp0071s0117 Kaladp0472s0025 Kaladp0079s0106 Kaladp0073s0122 Kaladp0056s0084 Kaladp0022s0033 Kaladp0056s0067 Kaladp0020s0045 Kaladp0042s0091 Kaladp0457s0016 Kaladp0093s0041 Kaladp0037s0197 Kaladp0037s0191 Kaladp0016s0248 Kaladp0051s0091 Kaladp1310s0009 Kaladp0053s0076 Kaladp0053s0265 Kaladp0101s0105 Kaladp0100s0038
Kaladp0300s0011 Kaladp0029s0070 Kaladp0674s0121 Kaladp0037s0463 Kaladp0001s0021 Kaladp0091s0184 Kaladp0018s0228 Kaladp0007s0034 Kaladp0039s0100 Kaladp0039s0654 Kaladp0071s0376 Kaladp0041s0034 Kaladp0053s0178 Kaladp0071s0259 Kaladp0024s0744 Kaladp0009s0033 Kaladp0066s0088 Kaladp0076s0398 Kaladp0550s0045 Kaladp0056s0051 Kaladp0039s0170 Kaladp0016s0171 Kaladp0095s0142 Kaladp0091s0097 Kaladp0067s0226
Kaladp0037s0312 Kaladp0912s0009 Kaladp0044s0011 Kaladp0024s0698 Kaladp0034s0210 Kaladp0059s0327 Kaladp0081s0074 Kaladp0001s0196 Kaladp0011s1034 Kaladp0024s0841 Kaladp0060s0129 Kaladp0092s0169 Kaladp0071s0110 Kaladp0092s0138 Kaladp0098s0274 Kaladp0101s0210 Kaladp0011s0612 Kaladp0022s0007 Kaladp0073s0043 Kaladp0069s0023 Kaladp0009s0062 Kaladp0011s0677 Kaladp0028s0096 Kaladp0058s0077 Kaladp0081s0280
Kaladp0010s0192 Kaladp0067s0142 Kaladp0048s0797 Kaladp0070s0148 Kaladp0068s0144 Kaladp0006s0112 Kaladp0076s0137 Kaladp0095s0404 Kaladp0081s0305 Kaladp0008s0473 Kaladp0037s0131 Kaladp0093s0049 Kaladp0095s0779 Kaladp0445s0001 Kaladp0011s1230 Kaladp0093s0063 Kaladp0011s1320 Kaladp0102s0028 Kaladp0008s0070 Kaladp0172s0016 Kaladp0039s0469 Kaladp0060s0256 Kaladp0490s0008 Kaladp0024s0249 Kaladp0015s0094
Kaladp0076s0367 Kaladp0060s0055 Kaladp0589s0013 Kaladp0102s0072 Kaladp0628s0001 Kaladp0516s0004 Kaladp0016s0241 Kaladp0022s0230 Kaladp0048s0590 Kaladp1144s0005 Kaladp0062s0162 Kaladp0055s0519 Kaladp0101s0291 Kaladp0011s1271 Kaladp0072s0082 Kaladp0055s0438 Kaladp1117s0001 Kaladp0065s0023 Kaladp0014s0019 Kaladp0005s0059 Kaladp0071s0030 Kaladp0020s0186 Kaladp0081s0092 Kaladp0055s0439 Kaladp0020s0180
Kaladp0048s0523 Kaladp0053s0582 Kaladp0011s0652 Kaladp0053s0012 Kaladp0008s0160 Kaladp0081s0283 Kaladp0011s0384 Kaladp0046s0036 Kaladp0081s0073 Kaladp0008s0126 Kaladp0002s0046 Kaladp0098s0014 Kaladp0080s0066 Kaladp0011s0103 Kaladp0020s0161 Kaladp0040s0403 Kaladp0010s0016 Kaladp0045s0438 Kaladp0050s0293 Kaladp0039s0211 Kaladp0039s0068 Kaladp0996s0008 Kaladp0018s0070 Kaladp0048s0406 Kaladp0039s0255
Kaladp1217s0001 Kaladp0095s0093 Kaladp0040s0129 Kaladp0019s0132 Kaladp0055s0245 Kaladp0024s0452 Kaladp0095s0730 Kaladp0045s0129 Kaladp0034s0145 Kaladp0035s0067 Kaladp0043s0206 Kaladp0008s0342 Kaladp0076s0379 Kaladp0043s0070 Kaladp1303s0002 Kaladp0042s0141 Kaladp0095s0429 Kaladp0096s0051 Kaladp1129s0010 Kaladp0674s0029 Kaladp0403s0001 Kaladp0043s0189 Kaladp0074s0056 Kaladp0033s0029 Kaladp0008s0211
Kaladp0023s0052 Kaladp0332s0002 Kaladp0693s0005 Kaladp0059s0320 Kaladp0099s0124 Kaladp0080s0102 Kaladp0071s0241 Kaladp0011s0504 Kaladp0011s0001 Kaladp0011s0030 Kaladp0080s0093 Kaladp0015s0164 Kaladp0092s0089 Kaladp0076s0339 Kaladp0008s0797 Kaladp0079s0096 Kaladp0044s0012 Kaladp0878s0036 Kaladp0036s0042 Kaladp0048s0117 Kaladp0089s0075 Kaladp0079s0122 Kaladp1207s0004 Kaladp0059s0190 Kaladp0008s0786
Kaladp0095s0699 Kaladp0153s0002 Kaladp0053s0018 Kaladp0095s0269 Kaladp0011s0342 Kaladp0081s0296 Kaladp0048s0402 Kaladp0011s0856 Kaladp0042s0228 Kaladp0023s0086 Kaladp0046s0235 Kaladp0095s0031 Kaladp0024s0018 Kaladp0011s0437 Kaladp0076s0048 Kaladp0094s0140 Kaladp0040s0566 Kaladp0103s0009 Kaladp0024s0494 Kaladp1222s0024 Kaladp0050s0198 Kaladp0048s0559 Kaladp0053s0229 Kaladp0010s0148 Kaladp0079s0070
Kaladp0022s0110 Kaladp0033s0239 Kaladp0072s0093 Kaladp0031s0122 Kaladp0792s0001 Kaladp0048s0320 Kaladp0868s0027 Kaladp0029s0089 Kaladp0100s0115 Kaladp0577s0033 Kaladp0009s0007 Kaladp0008s0901 Kaladp0079s0193 Kaladp0024s0386 Kaladp0607s0039 Kaladp0050s0185 Kaladp0060s0445 Kaladp0067s0048 Kaladp0008s0657 Kaladp0093s0188 Kaladp0024s0990 Kaladp0058s0294 Kaladp0045s0127 Kaladp0009s0069 Kaladp0039s0053
Kaladp0050s0111 Kaladp0029s0032 Kaladp0011s0648 Kaladp0046s0150 Kaladp0098s0092 Kaladp0048s0367 Kaladp0008s0517 Kaladp0055s0042 Kaladp0058s0076 Kaladp0008s0262 Kaladp0029s0030 Kaladp0040s0751 Kaladp0002s0045 Kaladp0011s1309 Kaladp0080s0073 Kaladp0036s0063 Kaladp0039s0730 Kaladp0026s0008 Kaladp0038s0081 Kaladp0008s0537 Kaladp0008s0747 Kaladp0069s0042 Kaladp0053s0466 Kaladp0051s0039 Kaladp0076s0330
Kaladp0081s0373 Kaladp0056s0025 Kaladp0067s0092 Kaladp0192s0009 Kaladp0045s0016 Kaladp0068s0254 Kaladp0008s0638 Kaladp0052s0009 Kaladp0064s0122 Kaladp0091s0171 Kaladp0096s0004 Kaladp0048s0894 Kaladp0048s0097 Kaladp0031s0096 Kaladp0048s0911 Kaladp1222s0018 Kaladp0068s0026 Kaladp0042s0233 Kaladp0610s0003 Kaladp0001s0230 Kaladp0059s0139 Kaladp0032s0068 Kaladp0095s0345 Kaladp0095s0211 Kaladp0055s0321
Kaladp0095s0197 Kaladp0168s0017 Kaladp0051s0049 Kaladp0020s0078 Kaladp0049s0021 Kaladp0053s0426 Kaladp0023s0035 Kaladp0767s0001 Kaladp0036s0120 Kaladp0045s0312 Kaladp0005s0003 Kaladp1246s0025 Kaladp0031s0097 Kaladp0381s0002 Kaladp0040s0352 Kaladp0053s0318 Kaladp0042s0089 Kaladp0080s0062 Kaladp0039s0686 Kaladp0008s0804 Kaladp0096s0092 Kaladp0098s0275 Kaladp0076s0025 Kaladp0071s0076 Kaladp0070s0145
Kaladp0048s0040 Kaladp0019s0078 Kaladp0515s0163 Kaladp0081s0243 Kaladp0020s0019 Kaladp0092s0087 Kaladp0423s0011 Kaladp0008s0539 Kaladp0095s0618 Kaladp0005s0062 Kaladp0100s0093 Kaladp0045s0037 Kaladp0037s0124 Kaladp0071s0312 Kaladp0059s0110 Kaladp0040s0426 Kaladp1038s0005 Kaladp0046s0290 Kaladp0040s0265 Kaladp0028s0069 Kaladp0060s0001 Kaladp0515s0181 Kaladp0056s0111 Kaladp0020s0127 Kaladp0101s0268
Kaladp0058s0212 Kaladp0068s0183 Kaladp0049s0060 Kaladp0030s0049 Kaladp0607s0016 Kaladp0018s0317 Kaladp0045s0384 Kaladp0076s0036 Kaladp0058s0348 Kaladp0037s0477 Kaladp0423s0001 Kaladp0064s0025 Kaladp0071s0383 Kaladp0003s0021 Kaladp0068s0223 Kaladp1303s0001 Kaladp0011s0645 Kaladp0008s0374 Kaladp0037s0488 Kaladp0070s0081 Kaladp0018s0200 Kaladp0050s0130 Kaladp0442s0046 Kaladp0101s0133 Kaladp0065s0020
Kaladp0042s0053 Kaladp0024s0366 Kaladp0733s0001 Kaladp0003s0128 Kaladp0575s0002 Kaladp0079s0017 Kaladp0039s0638 Kaladp0055s0110 Kaladp0018s0159 Kaladp0423s0005 Kaladp0538s0009 Kaladp0102s0015 Kaladp0048s0720 Kaladp0016s0119 Kaladp1129s0006 Kaladp0630s0039 Kaladp0068s0143 Kaladp0040s0582 Kaladp0039s0278 Kaladp0098s0054 Kaladp0809s0003 Kaladp0076s0054 Kaladp0016s0141 Kaladp0926s0010 Kaladp0039s0742
Kaladp0102s0088 Kaladp0972s0021 Kaladp1205s0003 Kaladp0515s0210 Kaladp0058s0415 Kaladp0018s0193 Kaladp0037s0287 Kaladp0039s0482 Kaladp0016s0377 Kaladp0071s0188 Kaladp0674s0116 Kaladp0100s0094 Kaladp0098s0220 Kaladp0033s0067 Kaladp0180s0001 Kaladp0053s0160 Kaladp0772s0001 Kaladp0029s0158 Kaladp0008s0407 Kaladp0064s0147 Kaladp0044s0040 Kaladp0058s0321 Kaladp0427s0036 Kaladp0001s0217 Kaladp0040s0221
Kaladp0064s0054 Kaladp0045s0234 Kaladp0053s0639 Kaladp0018s0153 Kaladp0047s0010 Kaladp0024s0223 Kaladp0100s0021 Kaladp0053s0406 Kaladp0016s0112 Kaladp0032s0120 Kaladp0878s0001 Kaladp0172s0005 Kaladp0056s0038 Kaladp0008s0258 Kaladp0030s0046 Kaladp0071s0094 Kaladp0050s0040 Kaladp0081s0386 Kaladp0039s0101 Kaladp0095s0307 Kaladp0048s0450 Kaladp0046s0312 Kaladp0039s0336 Kaladp0037s0108 Kaladp0734s0001
Kaladp0059s0177 Kaladp0071s0029 Kaladp0053s0263 Kaladp0067s0086 Kaladp0669s0001 Kaladp0079s0148 Kaladp0055s0069 Kaladp0091s0151 Kaladp0060s0391 Kaladp0979s0004 Kaladp0060s0066 Kaladp0011s0004 Kaladp0278s0012 Kaladp0047s0059 Kaladp0747s0020 Kaladp0021s0087 Kaladp0060s0042 Kaladp0010s0121 Kaladp0032s0007 Kaladp0045s0019 Kaladp0048s0079 Kaladp0046s0259 Kaladp0006s0051 Kaladp0011s0877 Kaladp0043s0033
Kaladp0062s0017 Kaladp0053s0392 Kaladp0050s0157 Kaladp0091s0055 Kaladp0026s0023 Kaladp0010s0180 Kaladp0053s0256 Kaladp0027s0001 Kaladp0010s0202 Kaladp0040s0228 Kaladp0025s0045 Kaladp0472s0021 Kaladp0043s0245 Kaladp0351s0018 Kaladp0515s0141 Kaladp0048s0657 Kaladp0070s0151 Kaladp0016s0175 Kaladp0033s0033 Kaladp0809s0116 Kaladp0748s0043 Kaladp0032s0110 Kaladp0076s0370 Kaladp0071s0112 Kaladp0055s0103
Kaladp0095s0613 Kaladp0172s0032 Kaladp0070s0080 Kaladp0081s0306 Kaladp0056s0152 Kaladp0039s0669 Kaladp0095s0470 Kaladp0793s0001 Kaladp0059s0074 Kaladp0040s0568 Kaladp0442s0045 Kaladp0035s0069 Kaladp0071s0254 Kaladp0060s0086 Kaladp0011s1073 Kaladp0036s0039 Kaladp0065s0046 Kaladp0024s0802 Kaladp0040s0606 Kaladp0048s0167 Kaladp0032s0367 Kaladp0055s0242 Kaladp0011s0219 Kaladp0095s0391 Kaladp0674s0104
Kaladp0081s0279 Kaladp0010s0065 Kaladp0067s0296 Kaladp0047s0071 Kaladp0094s0131 Kaladp0674s0174 Kaladp0026s0119 Kaladp0024s0012 Kaladp0048s0666 Kaladp0050s0225 Kaladp0007s0077 Kaladp0068s0133 Kaladp0053s0403 Kaladp0958s0004 Kaladp0040s0380 Kaladp0055s0091 Kaladp0033s0031 Kaladp0761s0001 Kaladp0040s0292 Kaladp0068s0329 Kaladp0010s0187 Kaladp0023s0073 Kaladp0060s0235 Kaladp0095s0066 Kaladp0020s0218
Kaladp0043s0154 Kaladp0095s0681 Kaladp0060s0468 Kaladp0032s0260 Kaladp0061s0139 Kaladp0011s0813 Kaladp0001s0142 Kaladp0061s0034 Kaladp0008s0255 Kaladp0037s0188 Kaladp0006s0048 Kaladp0064s0042 Kaladp0424s0005 Kaladp0073s0108 Kaladp0075s0042 Kaladp0058s0302 Kaladp0076s0161 Kaladp0058s0016 Kaladp0001s0302 Kaladp0042s0129 Kaladp0515s0182 Kaladp0044s0067 Kaladp0016s0184 Kaladp0002s0024 Kaladp0053s0517
Kaladp0080s0047 Kaladp0674s0081 Kaladp0011s1097 Kaladp0008s0412 Kaladp0032s0169 Kaladp0033s0032 Kaladp0004s0015 Kaladp0095s0532 Kaladp0081s0259 Kaladp0052s0008 Kaladp0082s0055 Kaladp0068s0062 Kaladp0058s0387 Kaladp0098s0204 Kaladp0040s0253 Kaladp0607s0031 Kaladp0026s0133 Kaladp0003s0120 Kaladp0082s0045 Kaladp0053s0320 Kaladp0067s0127 Kaladp0964s0022 Kaladp0048s0793 Kaladp0131s0017 Kaladp0043s0100
Kaladp0069s0040 Kaladp0082s0151 Kaladp0080s0153 Kaladp0060s0427 Kaladp0094s0088 Kaladp0067s0022 Kaladp0020s0090 Kaladp0048s0432 Kaladp0055s0370 Kaladp0039s0171 Kaladp0095s0684 Kaladp0965s0002 Kaladp0082s0080 Kaladp0053s0065 Kaladp0094s0078 Kaladp1077s0003 Kaladp0099s0052 Kaladp0055s0101 Kaladp0053s0177 Kaladp0033s0151 Kaladp0091s0076 Kaladp0087s0054 Kaladp0049s0042 Kaladp0043s0055 Kaladp0011s0141
Kaladp0070s0016 Kaladp0062s0068 Kaladp0032s0413 Kaladp0055s0462 Kaladp0808s0019 Kaladp0050s0197 Kaladp0674s0038 Kaladp0008s0118 Kaladp0747s0008 Kaladp0048s0526 Kaladp0013s0034 Kaladp0096s0064 Kaladp0030s0077 Kaladp0630s0037 Kaladp0047s0124 Kaladp0055s0208 Kaladp0442s0032 Kaladp0099s0059 Kaladp0028s0003 Kaladp0058s0030 Kaladp0076s0180 Kaladp0091s0169 Kaladp0011s0349 Kaladp0062s0241 Kaladp0067s0116
Kaladp0070s0139 Kaladp0048s0512 Kaladp0015s0116 Kaladp0011s1181 Kaladp0515s0118 Kaladp0131s0013 Kaladp0059s0033 Kaladp0490s0018 Kaladp0515s0156 Kaladp0099s0050 Kaladp0095s0097 Kaladp0098s0206 Kaladp0008s0307 Kaladp0058s0316 Kaladp0050s0334 Kaladp0055s0378 Kaladp0024s0421 Kaladp1129s0014 Kaladp0099s0083 Kaladp0096s0025 Kaladp0079s0136 Kaladp0042s0078 Kaladp0039s0531 Kaladp0955s0003 Kaladp0060s0208
Kaladp1213s0004 Kaladp0024s0356 Kaladp1246s0017 Kaladp0037s0180 Kaladp0062s0161 Kaladp0022s0029 Kaladp0043s0097 Kaladp0081s0265 Kaladp0029s0147 Kaladp0024s0066 Kaladp0021s0091 Kaladp0001s0197 Kaladp0002s0108 Kaladp0037s0291 Kaladp0015s0144 Kaladp0197s0004 Kaladp0002s0072 Kaladp0081s0187 Kaladp0093s0003 Kaladp0076s0242 Kaladp0070s0079 Kaladp0868s0042 Kaladp0071s0038 Kaladp0051s0093 Kaladp0092s0220
Kaladp0020s0094 Kaladp0053s0176 Kaladp0048s0974 Kaladp0060s0269 Kaladp0055s0257 Kaladp0094s0137 Kaladp0092s0117 Kaladp0059s0257 Kaladp0520s0019 Kaladp1013s0001 Kaladp0001s0260 Kaladp0095s0661 Kaladp0630s0010 Kaladp0071s0276 Kaladp0878s0024 Kaladp0037s0060 Kaladp0008s0900 Kaladp0046s0209 Kaladp0674s0091 Kaladp0011s0260 Kaladp0092s0189 Kaladp0039s0196 Kaladp0019s0011 Kaladp0076s0218 Kaladp0047s0148
Kaladp0047s0020 Kaladp0011s0642 Kaladp0050s0034 Kaladp0092s0043 Kaladp0011s1088 Kaladp0666s0005 Kaladp0515s0193 Kaladp0029s0048 Kaladp0043s0038 Kaladp0058s0233 Kaladp0014s0012 Kaladp0047s0207 Kaladp0058s0144 Kaladp0034s0096 Kaladp0026s0077 Kaladp0070s0110 Kaladp0055s0083 Kaladp0011s0750 Kaladp0092s0208 Kaladp0016s0362 Kaladp0050s0308 Kaladp0059s0188 Kaladp0325s0011 Kaladp1006s0012 Kaladp0071s0194
Kaladp0022s0132 Kaladp0912s0001 Kaladp0442s0015 Kaladp0131s0030 Kaladp0019s0150 Kaladp0058s0329 Kaladp0011s0069 Kaladp0068s0271 Kaladp0024s0349 Kaladp0867s0004 Kaladp0023s0099 Kaladp0011s0068 Kaladp0018s0207 Kaladp0076s0121 Kaladp0008s0235 Kaladp0168s0015 Kaladp0053s0518 Kaladp0050s0050 Kaladp0028s0005 Kaladp0068s0140 Kaladp1203s0002 Kaladp0067s0148 Kaladp0007s0032 Kaladp0086s0025 Kaladp0323s0001
Kaladp0011s1036 Kaladp0809s0138 Kaladp0066s0090 Kaladp0040s0734 Kaladp0037s0480 Kaladp0051s0086 Kaladp0058s0322 Kaladp0018s0184 Kaladp0045s0024 Kaladp0095s0305 Kaladp0093s0012 Kaladp0103s0035 Kaladp0515s0203 Kaladp0964s0028 Kaladp0024s0513 Kaladp0024s0311 Kaladp0098s0057 Kaladp0008s0254 Kaladp0038s0089 Kaladp0101s0284 Kaladp0016s0115 Kaladp0472s0002 Kaladp0024s0062 Kaladp0868s0007 Kaladp0013s0021
Kaladp0055s0396 Kaladp0101s0079 Kaladp0058s0572 Kaladp0058s0351 Kaladp0050s0175 Kaladp0024s0997 Kaladp0048s0755 Kaladp0010s0196 Kaladp0040s0583 Kaladp0040s0685 Kaladp0010s0105 Kaladp0515s0145 Kaladp0037s0227 Kaladp0048s0130 Kaladp0008s0624 Kaladp0091s0002 Kaladp0032s0456 Kaladp0032s0269 Kaladp0011s0572 Kaladp0010s0071 Kaladp0040s0440 Kaladp0010s0122 Kaladp0021s0106 Kaladp0016s0340 Kaladp0043s0273
Kaladp0026s0107 Kaladp0001s0086 Kaladp0053s0652 Kaladp0055s0316 Kaladp0034s0173 Kaladp0442s0016 Kaladp0045s0232 Kaladp1314s0008 Kaladp0101s0136 Kaladp0053s0487 Kaladp0048s0899 Kaladp0101s0096 Kaladp0011s0579 Kaladp0040s0722 Kaladp0045s0298 Kaladp0515s0077 Kaladp0055s0421 Kaladp0055s0377 Kaladp0262s0031 Kaladp0009s0008 Kaladp0012s0063 Kaladp0028s0086 Kaladp0047s0143 Kaladp0062s0149 Kaladp0840s0032
Kaladp0023s0049 Kaladp0045s0086 Kaladp0036s0295 Kaladp0076s0280 Kaladp0057s0086 Kaladp0048s0594 Kaladp0003s0071 Kaladp0076s0089 Kaladp0515s0023 Kaladp0096s0080 Kaladp0095s0140 Kaladp0011s0386 Kaladp0037s0005 Kaladp0099s0053 Kaladp0044s0061 Kaladp0036s0142 Kaladp0068s0326 Kaladp0058s0327 Kaladp0053s0228 Kaladp0086s0019 Kaladp0071s0104 Kaladp0010s0093 Kaladp0011s1288 Kaladp0268s0004 Kaladp0048s0063
Kaladp0091s0149 Kaladp0011s1009 Kaladp0081s0034 Kaladp0043s0218 Kaladp0021s0094 Kaladp0082s0010 Kaladp0082s0189 Kaladp0403s0004 Kaladp0028s0033 Kaladp0053s0516 Kaladp0044s0065 Kaladp0878s0037 Kaladp0047s0043 Kaladp0012s0040 Kaladp0082s0023 Kaladp0011s0101 Kaladp0055s0304 Kaladp0071s0422 Kaladp0040s0337 Kaladp0577s0025 Kaladp0010s0191 Kaladp0101s0209 Kaladp0101s0176 Kaladp0170s0003 Kaladp0037s0135
